Carbohydrate-active enzymes of one genome, by CAZy family (locus or protein name [GenBank protein]).
Glycoside Hydrolases (GH) in 18 proteins; GlycosylTransferases (GT) in 23 proteins; Carbohydrate Esterases (CE) in 4 proteins; Carbohydrate-Binding Modules (CBM) in 5 proteins

GH3
  A320_00533 (NagZ) [AXV51039.1]
GH23
  A320_02704 [AXV53174.1]
  A320_03211 (Slt_3) [AXV53658.1]
  A320_02883 (Slt_2) [AXV53351.1]
  A320_00213 (Slt_1) [AXV50736.1]
  A320_02880 (MltF) [AXV53348.1]
GH23+CBM50+CBM50+CBM50+CBM50+CBM50+CBM50+CBM50+CBM50
  A320_01131 (MltD) [AXV51621.1]
GH25
  A320_00225 (AcM) [AXV50747.1]
GH103
  A320_01264 (Mltb_2) [AXV51747.1]
  A320_00038 (Mltb_1) [AXV50573.1]
GH108
  A320_02453 [AXV52927.1]
  A320_01106 [AXV51596.1]
  A320_02441 (fragment) [AXV52915.1]
  A320_02693 [AXV53163.1]
GHnc
  A320_02789 (MltG) [AXV53258.1]
  A320_01263 (RlpA) [AXV51746.1]
GT2
  A320_00553 [AXV51059.1]
  A320_01354 [AXV51831.1]
  A320_02679 (IcaA) [AXV53149.1]
  A320_01421 (Pgac_2) [AXV51898.1]
  A320_03130 (Gtroc3) [AXV53588.1]
  A320_00940 (Pgac_1) [AXV51430.1]
  A320_02849 [AXV53318.1]
GT4
  A320_00471 (Bsha_1) [AXV50977.1]
  A320_00096 (Gtr22) [AXV50626.1]
  A320_00095 (Gtr21) [AXV50625.1]
  A320_00100 (Gtr20) (fragment) [AXV50630.1]
  A320_03129 (Gtroc4) [AXV53587.1]
  A320_00535 (Mgta_1) [AXV51041.1]
GT19
  A320_01977 (LpxB) [AXV52453.1]
GT20
  A320_00803 (OtsA) [AXV51300.1]
GT25
  A320_03127 (Gtroc5) [AXV53585.1]
GT28
  A320_03529 (MurG) [AXV53964.1]
GT30
  A320_03504 (KdtA) [AXV53939.1]
GT51
  A320_01300 (MrcB) [AXV51781.1]
  A320_00990 (MtgA) [AXV51480.1]
  A320_03384 (MrcA) [AXV53827.1]
GT119
  A320_01265 (MrdB) [AXV51748.1]
  A320_00288 (FtsW) [AXV50804.1]
CE4
  A320_01420 (Pgab_2) [AXV51897.1]
  A320_03544 [AXV53979.1]
CE4+GH153
  A320_00939 (Pgab_1) [AXV51429.1]
CE11
  A320_03523 (LpxC) [AXV53958.1]
CBM50
  A320_00820 [AXV51317.1]
  A320_00199 [AXV50727.1]
  A320_02623 (NlpD) [AXV53093.1]
CBM50+GH19
  A320_03558 (LytN) [AXV53993.1]

Together, these records describe Acinetobacter baumannii A320 (RUH134).